One subsystem of EMBL GEMs Scytonema tolypothrichoides VB 61278, a genome-scale metabolic model of Scytonema tolypothrichoides VB 61278: 5 reactions and 9 genes.
The model file names no subsystems; reactions are grouped by the subsystem or pathway that their identifiers have in BiGG, VMH, KEGG or MetaCyc, so a group may be only a fragment of its pathway.

1. Lacaldehyde reductase (R-propane-1,2-diol forming), EC 1.1.1.77
   H+ + D-Lactaldehyde + NADH <=> (R)-Propane-1,2-diol + NAD+  (cytosol)

2. Methylglyoxal synthase, EC 4.2.3.3
   Dihydroxyacetone phosphate => Methylglyoxal + Phosphate  (cytosol)
   Genes: WP_048870775.1 or WP_048871781.1 (can also be spontaneous)

3. Aldose reductase (methylglyoxal), EC 1.1.1.-
   H+ + Methylglyoxal + NADPH => Acetol + NADP+  (cytosol)
   Genes: WP_048867902.1 or WP_048869232.1 or WP_048869253.1

4. Lactoylglutathione lyase, EC 4.4.1.5
   Reduced glutathione + Methylglyoxal => (R)-S-Lactoylglutathione  (cytosol)
   Genes: WP_048867785.1 or WP_048869334.1

5. Hydroxyacylglutathione hydrolase, EC 3.1.2.6
   H2O + (R)-S-Lactoylglutathione => Reduced glutathione + H+ + D-Lactate  (cytosol)
   Genes: WP_048870458.1 or WP_083554138.1

Genes: WP_048867902.1, WP_048869232.1, WP_048869253.1, WP_048870458.1, WP_083554138.1, WP_048867785.1, WP_048869334.1, WP_048870775.1, WP_048871781.1

Subsystem: Methylglyoxal Metabolism